Organism: Pseudomonas floridensis. Proteins placed by automatic annotation (unreviewed entries).

Sub-pathway: L-cysteine from L-serine
Step 1 of 2: serine O-acetyltransferase (EC 2.3.1.30). Genes: BZK31_13460 (A0A1X0N5E6)
  L-serine + acetyl-CoA = O-acetyl-L-serine + CoA [RHEA:24560]
Step 2 of 2: cysteine synthase (EC 2.5.1.47). Genes: BZK31_19685 (A0A1X0N1S4), BZK31_19445 (A0A1X0N2Q7)
  O-acetyl-L-serine + hydrogen sulfide = L-cysteine + acetate [RHEA:14829]

Pathway: L-cysteine biosynthesis (amino-acid biosynthesis) in Pseudomonas floridensis.
